Organism: Coemansia reversa NRRL 1564. Proteins placed by automatic annotation (unreviewed entries).

Sub-pathway: (S)-tetrahydrodipicolinate from L-aspartate
Step 2 of 4: aspartate-semialdehyde dehydrogenase (EC 1.2.1.11). Genes: COEREDRAFT_41190 (A0A2G5BEB2)
  L-aspartate 4-semialdehyde + phosphate + NADP(+) = 4-phospho-L-aspartate + NADPH + H(+) [RHEA:24284]

Pathway: L-lysine biosynthesis via DAP pathway (amino-acid biosynthesis) in Coemansia reversa NRRL 1564.
